D-serine degradation

Organism: Eutrema salsugineum
Source: EsalsugineumCyc enzyme list, placed on PMN pathways by enzyme name (computationally predicted pathway/genome database)

Identifier: PWY0-1535
Pathway class: D-Amino Acid Degradation
Part of: D-serine metabolism
Linked pathways: D-serine -> serine racemization
Evidence in the reference record: experimental

Reactions in order:
1. D-serine => 2-aminoprop-2-enoate + H2O (RXN-15581)
   enzyme: D-serine ammonia-lyase (pyruvate-forming), encoded by THHALV10028795M.G
2. 2-aminoprop-2-enoate => 2-iminopropanoate (RXN-15124; spontaneous)
3. 2-iminopropanoate + H2O => pyruvate + ammonium (EC 3.5.99.10; RXN-15127; spontaneous)
   enzyme: 2-iminopropanoate deaminase, encoded by THHALV10021595M.G

Genes (2): THHALV10028795M.G, THHALV10021595M.G
